Lipoprotein biosynthesis (signal peptide cleavage) in Sphingomonas gilva

Class: Protein modification. Proteins placed by automatic annotation (unreviewed entries).

Other members. Genes: lspA (D1610_05610, A0A396RQ77)
